Whalleya microplaca YMJ1829 v1.0 (Whamic1)

Carbohydrate-active enzymes of this genome, by CAZy family (JGI protein ids).
Taxonomy ID: 110547
Lineage: cellular organisms; Eukaryota; Opisthokonta; Fungi; Dikarya; Ascomycota; saccharomyceta; Pezizomycotina; leotiomyceta; sordariomyceta; Sordariomycetes; Xylariomycetidae; Xylariales; Xylariaceae; Whalleya
PMID: 34797921
Glycoside Hydrolases (GH) in 279 proteins; GlycosylTransferases (GT) in 103 proteins; Polysaccharide Lyases (PL) in 18 proteins; Carbohydrate Esterases (CE) in 29 proteins; Auxiliary Activitys (AA) in 114 proteins; Carbohydrate-Binding Modules (CBM) in 40 proteins

GH1 (1): 34155
GH2 (10): 279843; 376339; 461150; 550379; 584534; 578194; 534983; 167481; 590393; 522851
GH3 (22): 568205; 557130; 570692; 146145; 542333; 551286; 518976; 580252; 530163; 580997; 572372; 520675; 571669; 518825; 540190; 129049; 568106; 95471; 560247; 594228; 541265; 249009
GH5 (17): 540592; 84587; 450757; 529595; 519130; 357762; 546752; 552318; 21809; 517725; 526628; 499432; 549368; 552636; 578148; 388285; 360930
GH6 (1): 535678
GH7 (4): 546392; 593153; 559515; 576317
GH10 (6): 501013; 565885; 560396; 64392; 568936; 595998
GH11 (3): 87522; 566320; 569450
GH12 (1): 568161
GH12+GT2 (1): 597410
GH13 (4): 283319; 160063; 1443; 582808
GH13+GH133 (1): 530022
GH15 (1): 568373
GH15+CBM20 (1): 494797
GH16 (17): 523633; 490852; 590922; 260517; 573430; 90113; 194613; 31408; 565671; 170272; 482674; 27852; 583151; 597665; 170281; 515324; 151700
GH16+CBM1 (1): 596097
GH17 (8): 553776; 568814; 106937; 501114; 521965; 486266; 556987; 407754
GH18 (13): 550992; 567556; 287521; 560921; 119013; 198348; 423131; 383125; 570268; 594353; 463824; 451362; 424795
GH18+CBM18 (2): 36487; 573456
GH18+CBM18+GH18 (1): 529796
GH20 (2): 585356; 578037
GH23 (1): 534668
GH25 (1): 510985
GH26 (1): 581281
GH27 (1): 565847
GH27+CBMnc (1): 512707
GH28 (8): 569619; 338630; 587126; 523098; 539335; 552826; 538319; 544647
GH29 (1): 578249
GH30 (3): 563921; 553970; 573940
GH31 (7): 573369; 536948; 597438; 562207; 579459; 375211; 146676
GH32 (2): 579346; 317076
GH33 (1): 577492
GH35 (3): 62196; 118820; 545758
GH36 (2): 552507; 572697
GH37 (2): 401605; 567919
GH38 (1): 569024
GH42 (1): 561046
GH43 (13): 518383; 253243; 277260; 575026; 573266; 522433; 309948; 336846; 583342; 582915; 574775; 493638; 553452
GH43+CBM35 (4): 504221; 343907; 589580; 71167
GH43+CBM91 (2): 558379; 247008
GH43+CBMnc (3): 440489; 554310; 418349
GH43+GH43 (1): 582057
GH45 (1): 581804
GH47 (9): 563975; 518831; 171531; 570736; 163155; 533648; 541946; 568897; 588864
GH51 (2): 347950; 255613
GH53 (1): 444711
GH55 (8): 568443; 567491; 592290; 436659; 596854; 435637; 554665; 518632
GH62 (1): 597306
GH63 (1): 370469
GH64 (2): 540382; 27879
GH67 (1): 111868
GH71 (3): 578637; 572538; 577106
GH72 (4): 326425; 525176; 572847; 579331
GH72+CBM43 (2): 315760; 194457
GH75 (1): 480869
GH76 (12): 104525; 568598; 574421; 581496; 271073; 536235; 301151; 152848; 90283; 560879; 591931; 311458
GH78 (4): 547108; 368984; 574268; 582391
GH79 (5): 555227; 239537; 556012; 581745; 578674
GH81 (1): 571832
GH92 (7): 579643; 501547; 166240; 549487; 518074; 565767; 569264
GH93 (3): 112469; 539000; 524399
GH94 (1): 571365
GH95 (1): 529089
GH105 (3): 260267; 575063; 101599
GH115 (1): 552027
GH125 (3): 244072; 548426; 25375
GH127 (1): 567934
GH128 (3): 525954; 550280; 549990
GH131 (2): 20586; 546680
GH132 (2): 165732; 451562
GH135 (1): 533742
GH142 (1): 544161
GH146 (1): 201567
GH152 (1): 572257
GH154 (1): 370056
GH195 (1): 535671
GHnc (7): 525473; 40666; 548546; 594281; 579595; 579102; 65094
GT1 (10): 567082; 6016; 246750; 506216; 589081; 595121; 537464; 579378; 36558; 362275
GT2 (14): 484054; 414816; 178586; 591037; 520617; 523587; 419106; 520409; 565270; 583333; 545028; 432458; 585262; 414781
GT3 (1): 556708
GT4 (5): 209884; 223272; 524331; 249765; 526238
GT8 (3): 573372; 362701; 171585
GT15 (6): 395072; 560425; 442351; 495128; 94426; 574275
GT17 (1): 401845
GT20 (3): 561633; 531545; 346051
GT21 (1): 546823
GT22 (4): 597657; 23113; 519862; 531123
GT24 (1): 107637
GT31 (3): 568096; 165962; 432531
GT32 (3): 584077; 572230; 585560
GT33 (1): 587207
GT34 (2): 482620; 526102
GT35 (1): 184536
GT39 (3): 352706; 529055; 101233
GT41 (1): 496406
GT48 (1): 580309
GT50 (1): 550733
GT57 (2): 26104; 563564
GT58 (1): 58436
GT59 (1): 528135
GT62 (4): 539305; 577893; 79064; 431400
GT66 (1): 585672
GT69 (3): 571751; 247516; 571422
GT71 (1): 572577
GT76 (1): 279422
GT90 (6): 521105; 532854; 533602; 402669; 566441; 499986
GT139 (1): 94422
GTnc (16): 218235; 592346; 531373; 590043; 591626; 282725; 540002; 575603; 561601; 546766; 541251; 551866; 260614; 567973; 597397; 536007
PL1 (5): 597695; 274290; 576748; 279748; 531265
PL3 (3): 150874; 542837; 85385
PL4 (6): 581108; 571077; 404186; 583819; 567471; 526740
PL20 (2): 566089; 533022
PL26 (1): 562214
PL42 (1): 557118
CE1 (5): 571956; 474670; 566271; 319977; 500222
CE3 (2): 523597; 561670
CE4 (4): 583672; 528491; 561006; 584571
CE5 (7): 247555; 589221; 88502; 252028; 595774; 488974; 251250
CE8 (2): 565902; 570577
CE9 (1): 570691
CE12 (2): 597489; 371325
CE15 (2): 545836; 585844
CE16 (2): 516741; 573394
CEnc (1): 162221
AA1 (12): 571008; 553418; 570724; 575643; 588439; 321579; 569251; 579985; 570456; 191332; 576419; 570514
AA2 (5): 574529; 468334; 181271; 482868; 144075
AA3 (41): 579489; 531622; 558954; 541029; 567972; 595258; 572598; 571292; 547166; 570542; 476807; 558384; 524090; 200064; 569521; 552838; 554136; 433534; 8637; 83036; 588034; 584063; 413311; 597655; 593906; 581811; 336046; 1739; 367830; 521143; 509650; 579035; 589255; 566839; 538336; 312740; 6267; 149703; 588895; 588016; 585707
AA4 (3): 336477; 570372; 560961
AA5 (2): 443395; 585558
AA6 (1): 551004
AA7 (2): 597550; 570230
AA8 (3): 585687; 531829; 553940
AA8+AA3 (2): 588784; 566693
AA9 (26): 546109; 557913; 587151; 25235; 520581; 582078; 363269; 310224; 531706; 570223; 79919; 562419; 545834; 597549; 545699; 422505; 534430; 520578; 531177; 539657; 572344; 181301; 593128; 533078; 575523; 520261
AA9+CBM1 (3): 577002; 567503; 536203
AA9+CBM18 (1): 589073
AA11 (3): 393562; 348680; 574895
AA12 (3): 304684; 560429; 597701
AA13 (1): 580587
AA14 (1): 582785
AA16 (3): 9624; 6548; 221225
CBM18+CBM18 (1): 306165
CBM18+CBM18+CBM18 (1): 542342
CBM18+CBM18+GH18 (1): 590280
CBM18+CE4+CBM18+CBM18 (1): 569358
CBM18+GH16 (1): 518192
CBM21 (1): 573496
CBM48 (1): 579502
CBM48+GH13 (1): 555479
CBM50 (3): 579808; 60418; 5701
CBM50+CBM18+GH18 (1): 590321
CBM50+CBM50 (2): 570266; 581779
CBM52 (1): 557988
CBM63 (1): 572864
CBMnc (2): 560644; 536246